Phospholipid biosynthesis in Geodermatophilaceae bacterium NBWT11

Genome GCA_014218215.1 (Actinomycetota); 5 of 8 orthologous groups present.

- PlsC, 1-acyl-sn-glycerol-3-phosphate acyltransferase (COG0204; EC 2.3.1.51): F1C76_03535 (QNG38987.1, 248 aa), F1C76_04140 (QNG35886.1, 261 aa), F1C76_06055 (QNG36210.1, 303 aa), F1C76_12955 (QNG37370.1, 214 aa), F1C76_18190 (QNG38241.1, 252 aa), F1C76_20945 (QNG38679.1, 227 aa), F1C76_20990 (QNG38687.1, 319 aa), F1C76_21060 (QNG38699.1, 282 aa)
  a 1-acyl-sn-glycero-3-phosphate + an acyl-CoA = a 1,2-diacyl-sn-glycero-3-phosphate + CoA
- Cls, Phosphatidylserine/phosphatidylglycerophosphate/cardiolipin synthase (COG1502; EC 2.7.8.8): F1C76_02175 (QNG35569.1, 237 aa), F1C76_10320 (QNG39157.1, 482 aa), F1C76_12675 (QNG37321.1, 534 aa)
  a CDP-1,2-diacyl-sn-glycerol + L-serine = a 1,2-diacyl-sn-glycero-3-phospho-L-serine + CMP + H(+)
- Psd, Phosphatidylserine decarboxylase (COG0688; EC 4.1.1.65): F1C76_04215 (QNG35900.1, 229 aa)
  a 1,2-diacyl-sn-glycero-3-phospho-L-serine + H(+) = a 1,2-diacyl-sn-glycero-3-phosphoethanolamine + CO2
- PgsA, Phosphatidylglycerophosphate synthase (COG0558; EC 2.7.8.5): F1C76_02975 (QNG35698.1, 223 aa), F1C76_18450 (QNG38287.1, 228 aa), F1C76_19080 (QNG38388.1, 208 aa), F1C76_20825 (QNG39439.1, 186 aa)
  a CDP-1,2-diacyl-sn-glycerol + sn-glycerol 3-phosphate = a 1,2-diacyl-sn-glycero-3-phospho-(1'-sn-glycero-3'-phosphate) + CMP + H(+)
- PgpB, Membrane-associated phospholipid phosphatase (COG0671; EC 3.1.3.27): F1C76_12385 (QNG37278.1, 474 aa), F1C76_17650 (QNG39342.1, 226 aa), F1C76_20015 (QNG38528.1, 271 aa)
  a 1,2-diacyl-sn-glycero-3-phospho-(1'-sn-glycero-3'-phosphate) + H2O = a 1,2-diacyl-sn-glycero-3-phospho-(1'-sn-glycerol) + phosphate
Not found in this genome: PlsB (COG2937), CdsA (COG0575), PgpA (COG1267)
